A KEGG organism pathway
Organism: Candidatus Bathyarchaeota archaeon BA2 (Prokaryotes > Archaea > Bathyarchaeota > unclassified Bathyarchaeota)
Derived from the reference map by orthology, which does not show that the pathway is active here.
Only part of this genome's gene assignments is listed here.

Genes
AOA66_0250: signal recognition particle subunit SRP19 [K03105]
AOA66_0097: signal recognition particle subunit SRP54 [K03106; EC 3.6.5.4]
AOA66_1178: fused signal recognition particle receptor [K03110]
AOA66_0696: protein transport protein SEC61 subunit gamma and related proteins [K07342]
AOA66_1261: protein transport protein SEC61 subunit alpha [K10956]
AOA66_1624: signal peptidase I [K13280; EC 3.4.21.89]

This pathway is Protein export - Candidatus Bathyarchaeota archaeon BA2.
KEGG pathway barb03060
Class: Genetic Information Processing > Folding, sorting and degradation
